5-phospho-alpha-D-ribose 1-diphosphate biosynthesis in Athene cunicularia

Class: Metabolic intermediate biosynthesis. Proteins placed by automatic annotation (unreviewed entries).

Sub-pathway: 5-phospho-alpha-D-ribose 1-diphosphate from D-ribose 5-phosphate (route I)
Step 1 of 1: ribose-phosphate diphosphokinase (EC 2.7.6.1). Genes: PRPS2 (A0A663M4T2)
  D-ribose 5-phosphate + ATP = 5-phospho-alpha-D-ribose 1-diphosphate + AMP + H(+) [RHEA:15609]

Not placed at a step:
Other members. Genes: PRPS1 (A0A663M3N8)
